Lysine biosynthesis in Desulfurella acetivorans A63

Genome GCA_000517565.1 (Campylobacterota); 6 of 12 orthologous groups present.

- MetL1, Aspartate kinase (COG0527; EC 2.7.2.4): DESACE_05860 (AHF97189.1, 406 aa)
  L-aspartate + ATP = 4-phospho-L-aspartate + ADP
- Asd, Aspartate-semialdehyde dehydrogenase (COG0136; EC 1.2.1.11): DESACE_08660 (AHF97514.1, 340 aa)
  L-aspartate 4-semialdehyde + phosphate + NADP(+) = 4-phospho-L-aspartate + NADPH + H(+)
- DapA, 4-hydroxy-tetrahydrodipicolinate synthase (COG0329; EC 4.3.3.7): DESACE_00120 (AHF96457.1, 294 aa)
  L-aspartate 4-semialdehyde + pyruvate = (2S,4S)-4-hydroxy-2,3,4,5-tetrahydrodipicolinate + H2O + H(+)
- DapB, 4-hydroxy-tetrahydrodipicolinate reductase (COG0289; EC 1.17.1.8): DESACE_00125 (AHF96458.1, 267 aa)
  (1) (S)-2,3,4,5-tetrahydrodipicolinate + NAD(+) + H2O = (2S,4S)-4-hydroxy-2,3,4,5-tetrahydrodipicolinate + NADH + H(+). (2) (S)-2,3,4,5-tetrahydrodipicolinate + NADP(+) + H2O = (2S,4S)-4-hydroxy-2,3,4,5-tetrahydrodipicolinate + NADPH + H(+)
- DapF, Diaminopimelate epimerase (COG0253; EC 5.1.1.7): DESACE_00115 (AHF96456.1, 277 aa)
  (2S,6S)-2,6-diaminopimelate = meso-2,6-diaminopimelate
- LysA, Diaminopimelate decarboxylase (COG0019; EC 4.1.1.20): DESACE_00110 (AHF96455.1, 411 aa)
  meso-2,6-diaminopimelate + H(+) = L-lysine + CO2
Not found in this genome: DapD (COG2171), AbgB (COG1473), ARO8 (COG1167), LysX (COG0189), Lys2b (COG3320), Saccharopine reductase (COG1748)
